Organism: Klebsiella michiganensis KCTC 1686. Proteins placed by automatic annotation (unreviewed entries).

Sub-pathway: D-glycero-alpha-D-manno-heptose 7-phosphate and D-glycero-beta-D-manno-heptose 7-phosphate from sedoheptulose 7-phosphate
Step 1 of 1: D-sedoheptulose-7-phosphate isomerase (EC 5.3.1.28). Genes: gmhA (KOX_11680, A0A0H3H8W5)
  2 D-sedoheptulose 7-phosphate = D-glycero-alpha-D-manno-heptose 7-phosphate + D-glycero-beta-D-manno-heptose 7-phosphate [RHEA:27489]

Pathway: D-glycero-D-manno-heptose 7-phosphate biosynthesis (carbohydrate biosynthesis) in Klebsiella michiganensis KCTC 1686.
